L-threonine biosynthesis in Sporothrix schenckii ATCC 58251

Class: Amino-acid biosynthesis. Proteins placed by automatic annotation (unreviewed entries).

Sub-pathway: L-threonine from L-aspartate
Step 2 of 5: aspartate-semialdehyde dehydrogenase (EC 1.2.1.11). Genes: HMPREF1624_06838 (U7PPG0)
  L-aspartate 4-semialdehyde + phosphate + NADP(+) = 4-phospho-L-aspartate + NADPH + H(+) [RHEA:24284]
Step 3 of 5: homoserine dehydrogenase (EC 1.1.1.3). Genes: HMPREF1624_06173 (U7PU58)
  L-homoserine + NADP(+) = L-aspartate 4-semialdehyde + NADPH + H(+) [RHEA:15761]
Step 4 of 5: homoserine kinase (EC 2.7.1.39). Genes: HMPREF1624_01341 (U7Q767)
  L-homoserine + ATP = O-phospho-L-homoserine + ADP + H(+) [RHEA:13985]
Step 5 of 5: threonine synthase (EC 4.2.3.1). Genes: HMPREF1624_08010 (U7PLA0)
  O-phospho-L-homoserine + H2O = L-threonine + phosphate [RHEA:10840]
